# Glycine, serine and threonine metabolism - Dichomitus squalens
KEGG pathway dsq00260
Organism: Dichomitus squalens (Eukaryotes > Fungi > Basidiomycetes > Agaricomycetes)
Genes are placed on KEGG's reference pathway by orthology. The organism may not use every step.
Class: Metabolism > Amino acid metabolism

Serine is derived from 3-phospho-D-glycerate, an intermediate of glycolysis, and glycine is derived from serine. Threonine is an essential amino acid, which animals cannot synthesize. In bacteria and plants, threonine is derived from aspartate.

Glycine cleavage system (module M00621, complete in this genome):
1) Glycine + Lipoylprotein <=> [Protein]-S8-aminomethyldihydrolipoyllysine + CO2 (R03425, EC 1.4.4.2). Catalysed by glycine cleavage system P protein (glycine dehydrogenase): DICSQDRAFT_176617.
2) [Protein]-S8-aminomethyldihydrolipoyllysine + Tetrahydrofolate <=> Dihydrolipoylprotein + 5,10-Methylenetetrahydrofolate + Ammonia (R04125, EC 2.1.2.10). Catalysed by glycine cleavage system T protein (aminomethyltransferase): DICSQDRAFT_129086, DICSQDRAFT_91254.
3) Dihydrolipoylprotein => Lipoylprotein. Dihydrolipoylprotein + NAD+ <=> Lipoylprotein + NADH + H+ (R03815, EC 1.8.1.4). Catalysed by dihydrolipoyl dehydrogenase: DICSQDRAFT_137692.
4) From the substrate of step 2: Glycine + Tetrahydrofolate => Ammonia + 5,10-Methylenetetrahydrofolate. Glycine + Tetrahydrofolate + NAD+ <=> 5,10-Methylenetetrahydrofolate + Ammonia + CO2 + NADH + H+ (R01221, EC 1.4.1.27). Catalysed by glycine cleavage system P protein (glycine dehydrogenase): DICSQDRAFT_176617; dihydrolipoyl dehydrogenase: DICSQDRAFT_137692; glycine cleavage system T protein (aminomethyltransferase): DICSQDRAFT_129086, DICSQDRAFT_91254; glycine cleavage system H protein: DICSQDRAFT_76324.

Cysteine biosynthesis, homocysteine + serine => cysteine (module M00338, complete in this genome):
1) L-Serine + L-Homocysteine => L-Cystathionine. L-Serine + L-Homocysteine <=> L-Cystathionine + H2O (R01290, EC 4.2.1.22). Catalysed by cystathionine beta-synthase: DICSQDRAFT_160096.
2) L-Cystathionine <=> L-Cysteine. L-Cystathionine + H2O <=> L-Cysteine + Ammonia + 2-Oxobutanoate (R01001, EC 4.4.1.1). Catalysed by cystathionine gamma-lyase: DICSQDRAFT_93182.

Threonine biosynthesis, aspartate => homoserine => threonine (module M00018, partly present):
1) L-Aspartate => 4-Phospho-L-aspartate. ATP + L-Aspartate <=> ADP + 4-Phospho-L-aspartate (R00480, EC 2.7.2.4). Catalysed by aspartate kinase: DICSQDRAFT_82388.
2) 4-Phospho-L-aspartate => L-Aspartate 4-semialdehyde. Reaction R02291. No gene is listed for this step.
3) L-Aspartate 4-semialdehyde <=> L-Homoserine. L-Homoserine + NAD+ <=> L-Aspartate 4-semialdehyde + NADH + H+ (R01773, EC 1.1.1.3). Catalysed by homoserine dehydrogenase: DICSQDRAFT_137344. Alternatively: L-Homoserine + NADP+ <=> L-Aspartate 4-semialdehyde + NADPH + H+ (R01775, EC 1.1.1.3). Catalysed by homoserine dehydrogenase: DICSQDRAFT_137344.
4) L-Homoserine => O-Phospho-L-homoserine. ATP + L-Homoserine <=> ADP + O-Phospho-L-homoserine (R01771, EC 2.7.1.39). Catalysed by homoserine kinase: DICSQDRAFT_110123.
5) O-Phospho-L-homoserine => L-Threonine. O-Phospho-L-homoserine + H2O <=> L-Threonine + Orthophosphate (R01466, EC 4.2.3.1). Catalysed by threonine synthase: DICSQDRAFT_126830.

Betaine degradation, bacteria, betaine => pyruvate (module M00975, partly present):
1) Betaine => N,N-Dimethylglycine. Reaction R13016. No gene is listed for this step.
2) N,N-Dimethylglycine => Sarcosine. Reaction R01564 or R01565 or R13028. No gene is listed for this step.
3) Sarcosine => Glycine. Sarcosine + H2O + Oxygen <=> Glycine + Formaldehyde + Hydrogen peroxide (R00610, EC 1.5.3.1). Catalysed by sarcosine oxidase / L-pipecolate oxidase: DICSQDRAFT_93653.
4) Glycine <=> L-Serine. 5,10-Methylenetetrahydrofolate + Glycine + H2O <=> Tetrahydrofolate + L-Serine (R00945, EC 2.1.2.1). Catalysed by glycine hydroxymethyltransferase: DICSQDRAFT_178906.
5) L-Serine => Pyruvate. L-Serine <=> Pyruvate + Ammonia (R00220, EC 4.3.1.17, 4.3.1.19). Catalysed by threonine dehydratase: DICSQDRAFT_140218; L-serine/L-threonine ammonia-lyase: DICSQDRAFT_77355, DICSQDRAFT_177142.

Serine biosynthesis, glycerate-3P => serine (module M00020, partly present):
1) 3-Phospho-D-glycerate <=> 3-Phosphonooxypyruvate. 3-Phospho-D-glycerate + NAD+ <=> 3-Phosphonooxypyruvate + NADH + H+ (R01513, EC 1.1.1.95). Catalysed by D-3-phosphoglycerate dehydrogenase / 2-oxoglutarate reductase: DICSQDRAFT_142361.
2) 3-Phosphonooxypyruvate <=> O-Phospho-L-serine. O-Phospho-L-serine + 2-Oxoglutarate <=> 3-Phosphonooxypyruvate + L-Glutamate (R04173, EC 2.6.1.52). Catalysed by phosphoserine aminotransferase: DICSQDRAFT_177314.
3) O-Phospho-L-serine => L-Serine. Reaction R00582. No gene is listed for this step.

Further reactions:
* Betaine aldehyde => Betaine. Betaine aldehyde + NAD+ + H2O <=> Betaine + NADH + 2 H+ (R02565, EC 1.2.1.8). Catalysed by aldehyde dehydrogenase family 7 member A1: DICSQDRAFT_71439, DICSQDRAFT_71492.
* Betaine aldehyde => Betaine. Betaine aldehyde + NADP+ + H2O <=> Betaine + NADPH + 2 H+ (R02566, EC 1.2.1.8). Catalysed by aldehyde dehydrogenase family 7 member A1: DICSQDRAFT_71439, DICSQDRAFT_71492.
* L-Threonine <=> Glycine. L-Threonine <=> Glycine + Acetaldehyde (R00751, EC 4.1.2.48). Catalysed by threonine aldolase: DICSQDRAFT_130763.
* Glycine => Glyoxylate. Glycine + H2O + Oxygen <=> Glyoxylate + Ammonia + Hydrogen peroxide (R00366, EC 1.4.3.3). Catalysed by D-amino-acid oxidase: DICSQDRAFT_48303, DICSQDRAFT_167952, DICSQDRAFT_157633.
* Aminoacetone => Methylglyoxal. Aminoacetone + H2O + Oxygen <=> Methylglyoxal + Ammonia + Hydrogen peroxide (R02529, EC 1.4.3.21). Catalysed by primary-amine oxidase: DICSQDRAFT_85414, DICSQDRAFT_93162.
* Glycine <=> Glyoxylate. Glycine + 2-Oxoglutarate <=> Glyoxylate + L-Glutamate (R00372, EC 2.6.1.44). Catalysed by alanine-glyoxylate transaminase / serine-glyoxylate transaminase / serine-pyruvate transaminase: DICSQDRAFT_144832.
* Glycine => 5-Aminolevulinate. Succinyl-CoA + Glycine <=> 5-Aminolevulinate + CoA + CO2 (R00830, EC 2.3.1.37). Catalysed by 5-aminolevulinate synthase: DICSQDRAFT_57308.
* Glycine <=> L-Allothreonine. L-Allothreonine <=> Glycine + Acetaldehyde (R06171, EC 4.1.2.48). Catalysed by threonine aldolase: DICSQDRAFT_130763.
* L-Allothreonine => L-2-Amino-3-oxobutanoic acid. L-Allothreonine + NADP+ <=> L-2-Amino-3-oxobutanoic acid + NADPH + H+ (R10851, EC 1.1.1.381). Catalysed by 3-hydroxy acid dehydrogenase / malonic semialdehyde reductase: DICSQDRAFT_77596.
* L-Threonine => 2-Oxobutanoate. L-Threonine <=> 2-Oxobutanoate + Ammonia (R00996, EC 4.3.1.19). Catalysed by threonine dehydratase: DICSQDRAFT_140218; L-serine/L-threonine ammonia-lyase: DICSQDRAFT_77355, DICSQDRAFT_177142.
* L-Serine <=> Hydroxypyruvate. L-Serine + Pyruvate <=> Hydroxypyruvate + L-Alanine (R00585, EC 2.6.1.51). Catalysed by alanine-glyoxylate transaminase / serine-glyoxylate transaminase / serine-pyruvate transaminase: DICSQDRAFT_144832.
* L-Serine <=> Glycine. L-Serine + Glyoxylate <=> Hydroxypyruvate + Glycine (R00588, EC 2.6.1.45). Catalysed by alanine-glyoxylate transaminase / serine-glyoxylate transaminase / serine-pyruvate transaminase: DICSQDRAFT_144832.
* D-Serine <=> Pyruvate. D-Serine <=> Pyruvate + Ammonia (R00221, EC 4.3.1.18). Catalysed by D-serine ammonia-lyase: DICSQDRAFT_95462.
* L-Serine => L-Cysteine. L-Serine + Hydrogen sulfide <=> L-Cysteine + H2O (R00891, EC 4.2.1.22). Catalysed by cystathionine beta-synthase: DICSQDRAFT_160096.
* L-Serine => Phosphatidylserine. CDP-diacylglycerol + L-Serine <=> CMP + Phosphatidylserine (R01800, EC 2.7.8.8). Catalysed by CDP-diacylglycerol---serine O-phosphatidyltransferase: DICSQDRAFT_97614.
* L-Serine => L-Tryptophan. L-Serine + Indoleglycerol phosphate <=> L-Tryptophan + D-Glyceraldehyde 3-phosphate + H2O (R02722, EC 4.2.1.20). Catalysed by tryptophan synthase: DICSQDRAFT_98330.
* D-Glycerate <=> Hydroxypyruvate. D-Glycerate + NAD+ <=> Hydroxypyruvate + NADH + H+ (R01388, EC 1.1.1.81). Catalysed by glyoxylate/hydroxypyruvate reductase: DICSQDRAFT_54562.
* D-Glycerate <=> Hydroxypyruvate. D-Glycerate + NADP+ <=> Hydroxypyruvate + NADPH + H+ (R01392, EC 1.1.1.79, 1.1.1.81). Catalysed by glyoxylate/hydroxypyruvate reductase: DICSQDRAFT_54562.
* D-Glycerate => 3-Phospho-D-glycerate. ATP + D-Glycerate <=> ADP + 3-Phospho-D-glycerate (R01514, EC 2.7.1.31). Catalysed by D-glycerate 3-kinase: DICSQDRAFT_157320, DICSQDRAFT_134508.
* 2-Phospho-D-glycerate <=> 3-Phospho-D-glycerate (R01518, EC 5.4.2.11, 5.4.2.12). Catalysed by 2,3-bisphosphoglycerate-independent phosphoglycerate mutase: DICSQDRAFT_151721; 2,3-bisphosphoglycerate-dependent phosphoglycerate mutase: DICSQDRAFT_98036.

Modules complete in this genome:
* Cysteine biosynthesis, homocysteine + serine => cysteine (M00338)
* Glycine cleavage system (M00621)
